Molybdopterin biosynthesis in Aspergillus aculeatus ATCC 16872

Class: Cofactor biosynthesis. Proteins placed by automatic annotation (unreviewed entries).

Member: molybdopterin synthase (EC 2.8.1.12). Genes: cnxH (ASPACDRAFT_119866, A0A1L9WUW6)
  2 [molybdopterin-synthase sulfur-carrier protein]-C-terminal-Gly-aminoethanethioate + cyclic pyranopterin phosphate + H2O = molybdopterin + 2 [molybdopterin-synthase sulfur-carrier protein]-C-terminal Gly-Gly + 2 H(+) [RHEA:26333]
Member: molybdopterin molybdotransferase (EC 2.10.1.1); molybdopterin adenylyltransferase (EC 2.7.7.75). Genes: ASPACDRAFT_33349 (A0A1L9WLT9)
  adenylyl-molybdopterin + molybdate = Mo-molybdopterin + AMP + H(+) [RHEA:35047]
  molybdopterin + ATP + H(+) = adenylyl-molybdopterin + diphosphate [RHEA:31331]
Member: molybdopterin-synthase adenylyltransferase (EC 2.7.7.80); molybdopterin synthase sulfurtransferase (EC 2.8.1.11). Genes: uba4 (ASPACDRAFT_77260, A0A1L9WZ82)
  [molybdopterin-synthase sulfur-carrier protein]-C-terminal Gly-Gly + ATP + H(+) = [molybdopterin-synthase sulfur-carrier protein]-C-terminal Gly-Gly-AMP + diphosphate [RHEA:43616]
  [molybdopterin-synthase sulfur-carrier protein]-C-terminal Gly-Gly-AMP + S-sulfanyl-L-cysteinyl-[cysteine desulfurase] + AH2 = [molybdopterin-synthase sulfur-carrier protein]-C-terminal-Gly-aminoethanethioate + L-cysteinyl-[cysteine desulfurase] + A + AMP + 2 H(+) [RHEA:48612]
Member: cyclic pyranopterin monophosphate synthase (EC 4.6.1.17). Genes: ASPACDRAFT_109268 (A0A1L9X7Y0)
  (8S)-3',8-cyclo-7,8-dihydroguanosine 5'-triphosphate = cyclic pyranopterin phosphate + diphosphate [RHEA:49580]
Other members. Genes: cnxG (ASPACDRAFT_46962, A0A1L9WJ76)
